A KEGG organism pathway
Organism: Pseudomonas cremoricolorata (Prokaryotes > Bacteria > other Gammaproteobacteria > Pseudomonas)
Projected from a reference pathway through KEGG orthologs, so not all of it need apply to this organism.

Reaction sequence 1 (genes listed for only part of it)
1. Palmitoyl-CoA => trans-Hexadec-2-enoyl-CoA. Palmitoyl-CoA + FAD <=> trans-Hexadec-2-enoyl-CoA + FADH2 (R01279, EC 1.3.8.7, 1.3.8.8, 1.3.99.-). Catalysed by acyl-CoA dehydrogenase: LK03_19155; long-chain-acyl-CoA dehydrogenase: LK03_05910; acyl-CoA dehydrogenase: fadE (LK03_21035).
2. trans-Hexadec-2-enoyl-CoA <=> (S)-3-Hydroxyhexadecanoyl-CoA. (S)-3-Hydroxyhexadecanoyl-CoA <=> trans-Hexadec-2-enoyl-CoA + H2O (R04738, EC 4.2.1.17). Catalysed by enoyl-CoA hydratase: LK03_14345; 3-hydroxyacyl-CoA dehydrogenase / enoyl-CoA hydratase / 3-hydroxybutyryl-CoA epimerase / enoyl-CoA isomerase: fadB (LK03_19995).
3. (S)-3-Hydroxyhexadecanoyl-CoA <=> 3-Oxopalmitoyl-CoA. (S)-3-Hydroxyhexadecanoyl-CoA + NAD+ <=> 3-Oxopalmitoyl-CoA + NADH + H+ (R04737, EC 1.1.1.35). Catalysed by 3-hydroxyacyl-CoA dehydrogenase / enoyl-CoA hydratase / 3-hydroxybutyryl-CoA epimerase / enoyl-CoA isomerase: fadB.
4. 3-Oxopalmitoyl-CoA <=> Tetradecanoyl-CoA + Acetyl-CoA. Tetradecanoyl-CoA + Acetyl-CoA <=> CoA + 3-Oxopalmitoyl-CoA (R03991, EC 2.3.1.16). Catalysed by acetyl-CoA acyltransferase: fadA (LK03_19990).
5. Tetradecanoyl-CoA => trans-Tetradec-2-enoyl-CoA. Tetradecanoyl-CoA + FAD <=> trans-Tetradec-2-enoyl-CoA + FADH2 (R03990, EC 1.3.8.7, 1.3.8.8, 1.3.99.-). Catalysed by acyl-CoA dehydrogenase: LK03_19155; long-chain-acyl-CoA dehydrogenase: LK03_05910; acyl-CoA dehydrogenase: fadE.
6. trans-Tetradec-2-enoyl-CoA <=> (S)-3-Hydroxytetradecanoyl-CoA. (S)-3-Hydroxytetradecanoyl-CoA <=> trans-Tetradec-2-enoyl-CoA + H2O (R04740, EC 4.2.1.17). Catalysed by enoyl-CoA hydratase: LK03_14345; 3-hydroxyacyl-CoA dehydrogenase / enoyl-CoA hydratase / 3-hydroxybutyryl-CoA epimerase / enoyl-CoA isomerase: fadB.
7. (S)-3-Hydroxytetradecanoyl-CoA <=> 3-Oxotetradecanoyl-CoA. (S)-3-Hydroxytetradecanoyl-CoA + NAD+ <=> 3-Oxotetradecanoyl-CoA + NADH (R04739, EC 1.1.1.35). Catalysed by 3-hydroxyacyl-CoA dehydrogenase / enoyl-CoA hydratase / 3-hydroxybutyryl-CoA epimerase / enoyl-CoA isomerase: fadB.
8. 3-Oxotetradecanoyl-CoA <=> Lauroyl-CoA + Acetyl-CoA. Lauroyl-CoA + Acetyl-CoA <=> CoA + 3-Oxotetradecanoyl-CoA (R03858, EC 2.3.1.16). Catalysed by acetyl-CoA acyltransferase: fadA.
9. Lauroyl-CoA => 2-trans-Dodecenoyl-CoA. Lauroyl-CoA + FAD <=> 2-trans-Dodecenoyl-CoA + FADH2 (R03857, EC 1.3.8.7, 1.3.8.8, 1.3.99.-). Catalysed by acyl-CoA dehydrogenase: LK03_19155; long-chain-acyl-CoA dehydrogenase: LK03_05910; acyl-CoA dehydrogenase: fadE.
10. 2-trans-Dodecenoyl-CoA <=> (S)-3-Hydroxydodecanoyl-CoA. (S)-3-Hydroxydodecanoyl-CoA <=> 2-trans-Dodecenoyl-CoA + H2O (R04170, EC 4.2.1.17). Catalysed by enoyl-CoA hydratase: LK03_14345; 3-hydroxyacyl-CoA dehydrogenase / enoyl-CoA hydratase / 3-hydroxybutyryl-CoA epimerase / enoyl-CoA isomerase: fadB.
11. (S)-3-Hydroxydodecanoyl-CoA <=> 3-Oxododecanoyl-CoA. (S)-3-Hydroxydodecanoyl-CoA + NAD+ <=> 3-Oxododecanoyl-CoA + NADH + H+ (R04741, EC 1.1.1.35). Catalysed by 3-hydroxyacyl-CoA dehydrogenase / enoyl-CoA hydratase / 3-hydroxybutyryl-CoA epimerase / enoyl-CoA isomerase: fadB.
12. 3-Oxododecanoyl-CoA <=> Decanoyl-CoA + Acetyl-CoA. Decanoyl-CoA + Acetyl-CoA <=> CoA + 3-Oxododecanoyl-CoA (R04742, EC 2.3.1.16). Catalysed by acetyl-CoA acyltransferase: fadA.
13. Decanoyl-CoA => trans-Dec-2-enoyl-CoA. Decanoyl-CoA + FAD <=> trans-Dec-2-enoyl-CoA + FADH2 (R04754, EC 1.3.8.7, 1.3.8.8, 1.3.99.-). Catalysed by acyl-CoA dehydrogenase: LK03_19155; long-chain-acyl-CoA dehydrogenase: LK03_05910; acyl-CoA dehydrogenase: fadE.
14. trans-Dec-2-enoyl-CoA <=> (S)-Hydroxydecanoyl-CoA. (S)-Hydroxydecanoyl-CoA <=> trans-Dec-2-enoyl-CoA + H2O (R04744, EC 4.2.1.17). Catalysed by enoyl-CoA hydratase: LK03_14345; 3-hydroxyacyl-CoA dehydrogenase / enoyl-CoA hydratase / 3-hydroxybutyryl-CoA epimerase / enoyl-CoA isomerase: fadB.
15. (S)-Hydroxydecanoyl-CoA <=> 3-Oxodecanoyl-CoA. Reaction R04743. No gene is listed for this step.
16. 3-Oxodecanoyl-CoA <=> Octanoyl-CoA + Acetyl-CoA. Octanoyl-CoA + Acetyl-CoA <=> CoA + 3-Oxodecanoyl-CoA (R03778, EC 2.3.1.16). Catalysed by acetyl-CoA acyltransferase: fadA.
17. Octanoyl-CoA => trans-Oct-2-enoyl-CoA. Octanoyl-CoA + FAD <=> trans-Oct-2-enoyl-CoA + FADH2 (R03777, EC 1.3.8.7, 1.3.8.8, 1.3.99.-). Catalysed by acyl-CoA dehydrogenase: LK03_19155; long-chain-acyl-CoA dehydrogenase: LK03_05910; acyl-CoA dehydrogenase: fadE.
18. trans-Oct-2-enoyl-CoA <=> (S)-3-Hydroxyoctanoyl-CoA. (S)-3-Hydroxyoctanoyl-CoA <=> trans-Oct-2-enoyl-CoA + H2O (R04746, EC 4.2.1.17). Catalysed by enoyl-CoA hydratase: LK03_14345; 3-hydroxyacyl-CoA dehydrogenase / enoyl-CoA hydratase / 3-hydroxybutyryl-CoA epimerase / enoyl-CoA isomerase: fadB.
19. (S)-3-Hydroxyoctanoyl-CoA <=> 3-Oxooctanoyl-CoA. (S)-3-Hydroxyoctanoyl-CoA + NAD+ <=> 3-Oxooctanoyl-CoA + NADH + H+ (R04745, EC 1.1.1.35). Catalysed by 3-hydroxyacyl-CoA dehydrogenase / enoyl-CoA hydratase / 3-hydroxybutyryl-CoA epimerase / enoyl-CoA isomerase: fadB.
20. 3-Oxooctanoyl-CoA <=> Hexanoyl-CoA + Acetyl-CoA. Hexanoyl-CoA + Acetyl-CoA <=> CoA + 3-Oxooctanoyl-CoA (R04747, EC 2.3.1.16). Catalysed by acetyl-CoA acyltransferase: fadA.
21. Hexanoyl-CoA => trans-Hex-2-enoyl-CoA. Hexanoyl-CoA + FAD <=> trans-Hex-2-enoyl-CoA + FADH2 (R04751, EC 1.3.8.1, 1.3.8.7, 1.3.8.8, 1.3.99.-). Catalysed by butyryl-CoA dehydrogenase: LK03_14340; acyl-CoA dehydrogenase: LK03_19155; long-chain-acyl-CoA dehydrogenase: LK03_05910; acyl-CoA dehydrogenase: fadE.
22. trans-Hex-2-enoyl-CoA <=> (S)-Hydroxyhexanoyl-CoA. (S)-Hydroxyhexanoyl-CoA <=> trans-Hex-2-enoyl-CoA + H2O (R04749, EC 4.2.1.17). Catalysed by enoyl-CoA hydratase: LK03_14345; 3-hydroxyacyl-CoA dehydrogenase / enoyl-CoA hydratase / 3-hydroxybutyryl-CoA epimerase / enoyl-CoA isomerase: fadB.
23. (S)-Hydroxyhexanoyl-CoA <=> 3-Oxohexanoyl-CoA. (S)-Hydroxyhexanoyl-CoA + NAD+ <=> 3-Oxohexanoyl-CoA + NADH + H+ (R04748, EC 1.1.1.35). Catalysed by 3-hydroxyacyl-CoA dehydrogenase / enoyl-CoA hydratase / 3-hydroxybutyryl-CoA epimerase / enoyl-CoA isomerase: fadB.
24. 3-Oxohexanoyl-CoA <=> Butanoyl-CoA + Acetyl-CoA. Acetyl-CoA + Butanoyl-CoA <=> CoA + 3-Oxohexanoyl-CoA (R01177, EC 2.3.1.16, 2.3.1.9). Catalysed by acetyl-CoA C-acetyltransferase: LK03_14335, LK03_09680, LK03_08665; acetyl-CoA acyltransferase: fadA.
25. Butanoyl-CoA => Crotonoyl-CoA. Butanoyl-CoA + FAD <=> FADH2 + Crotonoyl-CoA (R01175, EC 1.3.8.1, 1.3.8.7, 1.3.99.-). Catalysed by butyryl-CoA dehydrogenase: LK03_14340; acyl-CoA dehydrogenase: LK03_19155; acyl-CoA dehydrogenase: fadE.
26. Crotonoyl-CoA <=> (S)-3-Hydroxybutanoyl-CoA. (S)-3-Hydroxybutanoyl-CoA <=> Crotonoyl-CoA + H2O (R03026, EC 4.2.1.17). Catalysed by enoyl-CoA hydratase: LK03_14345; 3-hydroxyacyl-CoA dehydrogenase / enoyl-CoA hydratase / 3-hydroxybutyryl-CoA epimerase / enoyl-CoA isomerase: fadB.
27. (S)-3-Hydroxybutanoyl-CoA <=> Acetoacetyl-CoA. (S)-3-Hydroxybutanoyl-CoA + NAD+ <=> Acetoacetyl-CoA + NADH + H+ (R01975, EC 1.1.1.35). Catalysed by 3-hydroxyacyl-CoA dehydrogenase / enoyl-CoA hydratase / 3-hydroxybutyryl-CoA epimerase / enoyl-CoA isomerase: fadB.
28. Acetoacetyl-CoA <=> Acetyl-CoA. 2 Acetyl-CoA <=> CoA + Acetoacetyl-CoA (R00238, EC 2.3.1.16, 2.3.1.9). Catalysed by acetyl-CoA C-acetyltransferase: LK03_14335, LK03_09680, LK03_08665; acetyl-CoA acyltransferase: fadA.

Further reactions
Hexadecanoic acid <=> Palmitoyl-CoA. ATP + Hexadecanoic acid + CoA <=> AMP + Palmitoyl-CoA + Diphosphate (R01280, EC 6.2.1.3). Catalysed by long-chain-fatty-acid---CoA ligase: LK03_00330, LK03_00335.
(S)-3-Hydroxybutanoyl-CoA <=> (R)-3-Hydroxybutanoyl-CoA (R03276, EC 5.1.2.3). Catalysed by 3-hydroxyacyl-CoA dehydrogenase / enoyl-CoA hydratase / 3-hydroxybutyryl-CoA epimerase / enoyl-CoA isomerase: fadB.
Glutaryl-CoA => Crotonoyl-CoA. Glutaryl-CoA + FAD <=> FADH2 + Crotonoyl-CoA + CO2 (R02487, EC 1.3.8.6). Catalysed by glutaryl-CoA dehydrogenase: LK03_06735.
cis,cis-3,6-Dodecadienoyl-CoA <=> trans,cis-Lauro-2,6-dienoyl-CoA (R04756, EC 5.3.3.8). Catalysed by 3-hydroxyacyl-CoA dehydrogenase / enoyl-CoA hydratase / 3-hydroxybutyryl-CoA epimerase / enoyl-CoA isomerase: fadB.
Primary alcohol <=> Aldehyde. Primary alcohol + NAD+ <=> Aldehyde + NADH + H+ (R00623, EC 1.1.1.1). Catalysed by S-(hydroxymethyl)glutathione dehydrogenase / alcohol dehydrogenase: LK03_18190, LK03_11045; alcohol dehydrogenase: LK03_18360.
Aldehyde <=> Fatty acid. Aldehyde + NAD+ + H2O <=> Fatty acid + NADH + H+ (R00631, EC 1.2.1.3). Catalysed by aldehyde dehydrogenase (NAD+): LK03_06000.

Compounds on the reference map, across all species
CoA; Acetyl-CoA; Aldehyde; Butanoyl-CoA; Palmitoyl-CoA; Fatty acid; Primary alcohol; Acyl-carrier protein; Hexadecanoic acid; Acetoacetyl-CoA; Reduced rubredoxin; Oxidized rubredoxin; Glutarate; Hexadecanal; Glutaryl-CoA; Long-chain fatty acid; 1-Hexadecanol; Crotonoyl-CoA; (S)-3-Hydroxybutanoyl-CoA; Alkane; Lauroyl-CoA; Octanoyl-CoA; Tetradecanoyl-CoA; L-Palmitoylcarnitine; 2-trans-Dodecenoyl-CoA; omega-Hydroxy fatty acid; (R)-3-Hydroxybutanoyl-CoA; alpha-Hydroxy fatty acid; (S)-3-Hydroxyhexadecanoyl-CoA; 3-Oxopalmitoyl-CoA; (S)-3-Hydroxytetradecanoyl-CoA; 3-Oxotetradecanoyl-CoA; (S)-3-Hydroxydodecanoyl-CoA; 3-Oxododecanoyl-CoA; (S)-Hydroxydecanoyl-CoA; 3-Oxodecanoyl-CoA; (S)-3-Hydroxyoctanoyl-CoA; 3-Oxooctanoyl-CoA; (S)-Hydroxyhexanoyl-CoA; 3-Oxohexanoyl-CoA; Hexanoyl-CoA; trans-Hex-2-enoyl-CoA; trans-Hexadec-2-enoyl-CoA; trans-Tetradec-2-enoyl-CoA; Decanoyl-CoA; trans-Dec-2-enoyl-CoA; trans-Oct-2-enoyl-CoA; trans,cis-Lauro-2,6-dienoyl-CoA; cis,cis-3,6-Dodecadienoyl-CoA; Long-chain acyl-[acyl-carrier protein]

This pathway is Fatty acid degradation - Pseudomonas cremoricolorata.
KEGG pathway psw00071
Class: Metabolism > Lipid metabolism

Modules complete in this genome
beta-Oxidation, acyl-CoA synthesis (M00086)
beta-Oxidation (M00087)

Related pathways
Citrate cycle (TCA cycle); Fatty acid biosynthesis; Glycerolipid metabolism; Glyoxylate and dicarboxylate metabolism; Butanoate metabolism
